Organism: Vreelandella subterranea. Proteins placed by automatic annotation (unreviewed entries).

Member: 3-deoxy-8-phosphooctulonate synthase (EC 2.5.1.55). Genes: kdsA (SAMN04487958_11350, A0A1H9W9K6)
  D-arabinose 5-phosphate + phosphoenolpyruvate + H2O = 3-deoxy-alpha-D-manno-2-octulosonate-8-phosphate + phosphate [RHEA:14053]
Member: Kdo2-lipid IVA acyltransferase (EC 2.3.1.241). Genes: lpxL (SAMN04487958_10373, A0A1H9S838)
  an alpha-Kdo-(2->4)-alpha-Kdo-(2->6)-lipid IVA + a fatty acyl-[ACP] = an alpha-Kdo-(2->4)-alpha-Kdo-(2->6)-(acyl)-lipid IVA + holo-[ACP] [RHEA:69396]

Pathway: lipopolysaccharide biosynthesis (bacterial outer membrane biogenesis) in Vreelandella subterranea.
